MapMan bin: Protein biosynthesis > organelle machinery > mitochondrial ribosome > large ribosomal subunit proteome > component mtRPL21
Species: Sequoiadendron giganteum
Database: MapMan bin assignment (PLAZA 5.0)
Identifier: 17.7.1.1.20
Parent bin: Protein biosynthesis > organelle machinery > mitochondrial ribosome > large ribosomal subunit proteome

Genes assigned to this bin (1):
- SEGI_14558
